Chaetoceros_gracilis_photo (zimmermann-kogadeeva-group/Practical_Metabolic_modelling): Phosphoglycerolipid metabolism (part 3 of 5)
Organism: Chaetoceros neogracilis
581 reactions and 17 genes.
The model file names no subsystems; reactions are grouped by the subsystem or pathway that their identifiers have in BiGG, VMH, KEGG or MetaCyc, so a group may be only a fragment of its pathway.

232. Phosphatidate phosphatase (18:0/20:5(5Z,8Z,11Z,14Z,17Z)) (PAPA_STC_EPA_c)
   H2O + 1-octadecanoyl-2-5,8,11,14,17-eicosapentaenoyl-sn-glycerol-3-phosphate -> 1,2-Diacyl-sn-glycerol(18:0/20:5(5Z,8Z,11Z,14Z,17Z)) + Phosphate  (cytosol)
   Genes: g1697_t1 or g3418_t1 or g9895_t1

233. CDP-choline: diacylglycerol choline phosphotransferase (18:0/20:5(5Z,8Z,11Z,14Z,17Z)) (CHOPT_STC_EPA_c)
   1,2-Diacyl-sn-glycerol(18:0/20:5(5Z,8Z,11Z,14Z,17Z)) + CDP-choline -> CMP + H+ + Phosphatidylcholine(18:0/20:5(5Z,8Z,11Z,14Z,17Z))  (cytosol)
   Genes: g4599_t1 or g5766_t1

234. Diacylglycerol kinase(18:0/20:5(5Z,8Z,11Z,14Z,17Z)) (DAGK_STC_EPA_c)
   1,2-Diacyl-sn-glycerol(18:0/20:5(5Z,8Z,11Z,14Z,17Z)) + ATP -> ADP + H+ + 1-octadecanoyl-2-5,8,11,14,17-eicosapentaenoyl-sn-glycerol-3-phosphate  (cytosol)
   Genes: g2877_t1

235. CDP-ethanolamine: diacylglycerol ethanolamine phosphotransferase (18:0/20:5(5Z,8Z,11Z,14Z,17Z)) (ETHAPT_STC_EPA_c)
   1,2-Diacyl-sn-glycerol(18:0/20:5(5Z,8Z,11Z,14Z,17Z)) + CDP-ethanolamine -> CMP + H+ + Phosphatidylethanolamine(18:0/20:5(5Z,8Z,11Z,14Z,17Z))  (cytosol)
   Genes: g4599_t1 or g5766_t1

236. 1-Octadecanoyl-sn-glycerol-3-phosphate O-acyltransferase (C22:6(4Z,7Z,10Z,13Z,16Z,19Z)) (CoA Substrate) (AGPATCOA_STC_DHA_c)
   1-octadecanoyl-sn-glycerol 3-phosphate + (4Z,7Z,10Z,13Z,16Z,19Z)-docosahexaenoyl-CoA -> 1-octadecanoyl-2-4,7,10,13,16,19-docosahexaenoyl-sn-glycerol-3-phosphate + CoA  (cytosol)
   Genes: g11501_t1

237. Phosphatidate phosphatase (18:0/22:6(4Z,7Z,10Z,13Z,16Z,19Z)) (PAPA_STC_DHA_c)
   H2O + 1-octadecanoyl-2-4,7,10,13,16,19-docosahexaenoyl-sn-glycerol-3-phosphate -> 1,2-Diacyl-sn-glycerol(18:0/22:6(4Z,7Z,10Z,13Z,16Z,19Z)) + Phosphate  (cytosol)
   Genes: g1697_t1 or g3418_t1 or g9895_t1

238. CDP-choline: diacylglycerol choline phosphotransferase (18:0/22:6(4Z,7Z,10Z,13Z,16Z,19Z)) (CHOPT_STC_DHA_c)
   1,2-Diacyl-sn-glycerol(18:0/22:6(4Z,7Z,10Z,13Z,16Z,19Z)) + CDP-choline -> CMP + H+ + Phosphatidylcholine(18:0/22:6(4Z,7Z,10Z,13Z,16Z,19Z))  (cytosol)
   Genes: g4599_t1 or g5766_t1

239. Diacylglycerol kinase(18:0/22:6(4Z,7Z,10Z,13Z,16Z,19Z)) (DAGK_STC_DHA_c)
   1,2-Diacyl-sn-glycerol(18:0/22:6(4Z,7Z,10Z,13Z,16Z,19Z)) + ATP -> ADP + H+ + 1-octadecanoyl-2-4,7,10,13,16,19-docosahexaenoyl-sn-glycerol-3-phosphate  (cytosol)
   Genes: g2877_t1

240. CDP-ethanolamine: diacylglycerol ethanolamine phosphotransferase (18:0/22:6(4Z,7Z,10Z,13Z,16Z,19Z)) (ETHAPT_STC_DHA_c)
   1,2-Diacyl-sn-glycerol(18:0/22:6(4Z,7Z,10Z,13Z,16Z,19Z)) + CDP-ethanolamine -> CMP + H+ + Phosphatidylethanolamine(18:0/22:6(4Z,7Z,10Z,13Z,16Z,19Z))  (cytosol)
   Genes: g4599_t1 or g5766_t1

241. 1-Tetradecanoyl-sn-glycerol-3-phosphate O-acyltransferase (C18:0) (CoA Substrate) (AGPATCOA_MYRS_STC_c)
   1-tetradecanoyl-sn-glycerol 3-phosphate + Octadecanoyl-CoA -> 1-tetradecanoyl-2-octadecanoyl-sn-glycerol-3-phosphate + CoA  (cytosol)
   Genes: g11501_t1

242. Phosphatidate phosphatase (14:0/18:0) (PAPA_MYRS_STC_c)
   H2O + 1-tetradecanoyl-2-octadecanoyl-sn-glycerol-3-phosphate -> 1,2-Diacyl-sn-glycerol(14:0/18:0) + Phosphate  (cytosol)
   Genes: g1697_t1 or g3418_t1 or g9895_t1

243. CDP-choline: diacylglycerol choline phosphotransferase (14:0/18:0) (CHOPT_MYRS_STC_c)
   1,2-Diacyl-sn-glycerol(14:0/18:0) + CDP-choline -> Phosphatidylcholine(14:0/18:0) + CMP + H+  (cytosol)
   Genes: g4599_t1 or g5766_t1

244. Diacylglycerol kinase(14:0/18:0) (DAGK_MYRS_STC_c)
   1,2-Diacyl-sn-glycerol(14:0/18:0) + ATP -> ADP + H+ + 1-tetradecanoyl-2-octadecanoyl-sn-glycerol-3-phosphate  (cytosol)
   Genes: g2877_t1

245. CDP-ethanolamine: diacylglycerol ethanolamine phosphotransferase (14:0/18:0) (ETHAPT_MYRS_STC_c)
   1,2-Diacyl-sn-glycerol(14:0/18:0) + CDP-ethanolamine -> Phosphatidylethanolamine(14:0/18:0) + CMP + H+  (cytosol)
   Genes: g4599_t1 or g5766_t1

246. 1-Tetradecanoyl-sn-glycerol-3-phosphate O-acyltransferase (C18:1(9Z)) (CoA Substrate) (AGPATCOA_MYRS_OLE_c)
   1-tetradecanoyl-sn-glycerol 3-phosphate + (9Z)-octadecenoyl-CoA -> 1-tetradecanoyl-2-9-octadecenoyl-sn-glycerol-3-phosphate + CoA  (cytosol)
   Genes: g11501_t1

247. Phosphatidate phosphatase (14:0/18:1(9Z)) (PAPA_MYRS_OLE_c)
   H2O + 1-tetradecanoyl-2-9-octadecenoyl-sn-glycerol-3-phosphate -> 1,2-Diacyl-sn-glycerol(14:0/18:1(9Z)) + Phosphate  (cytosol)
   Genes: g1697_t1 or g3418_t1 or g9895_t1

248. CDP-choline: diacylglycerol choline phosphotransferase (14:0/18:1(9Z)) (CHOPT_MYRS_OLE_c)
   1,2-Diacyl-sn-glycerol(14:0/18:1(9Z)) + CDP-choline -> CMP + H+ + Phosphatidylcholine(14:0/18:1(9Z))  (cytosol)
   Genes: g4599_t1 or g5766_t1

249. Diacylglycerol kinase(14:0/18:1(9Z)) (DAGK_MYRS_OLE_c)
   1,2-Diacyl-sn-glycerol(14:0/18:1(9Z)) + ATP -> ADP + H+ + 1-tetradecanoyl-2-9-octadecenoyl-sn-glycerol-3-phosphate  (cytosol)
   Genes: g2877_t1

250. CDP-ethanolamine: diacylglycerol ethanolamine phosphotransferase (14:0/18:1(9Z)) (ETHAPT_MYRS_OLE_c)
   1,2-Diacyl-sn-glycerol(14:0/18:1(9Z)) + CDP-ethanolamine -> Phosphatidylethanolamine(14:0/18:1(9Z)) + CMP + H+  (cytosol)
   Genes: g4599_t1 or g5766_t1

251. 1-Tetradecanoyl-sn-glycerol-3-phosphate O-acyltransferase (C20:5(5Z,8Z,11Z,14Z,17Z)) (CoA Substrate) (AGPATCOA_MYRS_EPA_c)
   1-tetradecanoyl-sn-glycerol 3-phosphate + (5Z,8Z,11Z,14Z,17Z)-eicosapentaenoyl-CoA -> 1-tetradecanoyl-2-5,8,11,14,17-eicosapentaenoyl-sn-glycerol-3-phosphate + CoA  (cytosol)
   Genes: g11501_t1

252. Phosphatidate phosphatase (14:0/20:5(5Z,8Z,11Z,14Z,17Z)) (PAPA_MYRS_EPA_c)
   H2O + 1-tetradecanoyl-2-5,8,11,14,17-eicosapentaenoyl-sn-glycerol-3-phosphate -> 1,2-Diacyl-sn-glycerol(14:0/20:5(5Z,8Z,11Z,14Z,17Z)) + Phosphate  (cytosol)
   Genes: g1697_t1 or g3418_t1 or g9895_t1

253. CDP-choline: diacylglycerol choline phosphotransferase (14:0/20:5(5Z,8Z,11Z,14Z,17Z)) (CHOPT_MYRS_EPA_c)
   1,2-Diacyl-sn-glycerol(14:0/20:5(5Z,8Z,11Z,14Z,17Z)) + CDP-choline -> CMP + H+ + Phosphatidylcholine(14:0/20:5(5Z,8Z,11Z,14Z,17Z))  (cytosol)
   Genes: g4599_t1 or g5766_t1

254. Diacylglycerol kinase(14:0/20:5(5Z,8Z,11Z,14Z,17Z)) (DAGK_MYRS_EPA_c)
   1,2-Diacyl-sn-glycerol(14:0/20:5(5Z,8Z,11Z,14Z,17Z)) + ATP -> ADP + H+ + 1-tetradecanoyl-2-5,8,11,14,17-eicosapentaenoyl-sn-glycerol-3-phosphate  (cytosol)
   Genes: g2877_t1

255. CDP-ethanolamine: diacylglycerol ethanolamine phosphotransferase (14:0/20:5(5Z,8Z,11Z,14Z,17Z)) (ETHAPT_MYRS_EPA_c)
   1,2-Diacyl-sn-glycerol(14:0/20:5(5Z,8Z,11Z,14Z,17Z)) + CDP-ethanolamine -> Phosphatidylethanolamine(14:0/20:5(5Z,8Z,11Z,14Z,17Z)) + CMP + H+  (cytosol)
   Genes: g4599_t1 or g5766_t1

256. 1-Tetradecanoyl-sn-glycerol-3-phosphate O-acyltransferase (C22:6(4Z,7Z,10Z,13Z,16Z,19Z)) (CoA Substrate) (AGPATCOA_MYRS_DHA_c)
   1-tetradecanoyl-sn-glycerol 3-phosphate + (4Z,7Z,10Z,13Z,16Z,19Z)-docosahexaenoyl-CoA -> 1-tetradecanoyl-2-4,7,10,13,16,19-docosahexaenoyl-sn-glycerol-3-phosphate + CoA  (cytosol)
   Genes: g11501_t1

257. Phosphatidate phosphatase (14:0/22:6(4Z,7Z,10Z,13Z,16Z,19Z)) (PAPA_MYRS_DHA_c)
   H2O + 1-tetradecanoyl-2-4,7,10,13,16,19-docosahexaenoyl-sn-glycerol-3-phosphate -> 1,2-Diacyl-sn-glycerol(14:0/22:6(4Z,7Z,10Z,13Z,16Z,19Z)) + Phosphate  (cytosol)
   Genes: g1697_t1 or g3418_t1 or g9895_t1

258. CDP-choline: diacylglycerol choline phosphotransferase (14:0/22:6(4Z,7Z,10Z,13Z,16Z,19Z)) (CHOPT_MYRS_DHA_c)
   1,2-Diacyl-sn-glycerol(14:0/22:6(4Z,7Z,10Z,13Z,16Z,19Z)) + CDP-choline -> CMP + H+ + Phosphatidylcholine(14:0/22:6(4Z,7Z,10Z,13Z,16Z,19Z))  (cytosol)
   Genes: g4599_t1 or g5766_t1

259. Diacylglycerol kinase(14:0/22:6(4Z,7Z,10Z,13Z,16Z,19Z)) (DAGK_MYRS_DHA_c)
   1,2-Diacyl-sn-glycerol(14:0/22:6(4Z,7Z,10Z,13Z,16Z,19Z)) + ATP -> ADP + H+ + 1-tetradecanoyl-2-4,7,10,13,16,19-docosahexaenoyl-sn-glycerol-3-phosphate  (cytosol)
   Genes: g2877_t1

260. CDP-ethanolamine: diacylglycerol ethanolamine phosphotransferase (14:0/22:6(4Z,7Z,10Z,13Z,16Z,19Z)) (ETHAPT_MYRS_DHA_c)
   1,2-Diacyl-sn-glycerol(14:0/22:6(4Z,7Z,10Z,13Z,16Z,19Z)) + CDP-ethanolamine -> Phosphatidylethanolamine(14:0/22:6(4Z,7Z,10Z,13Z,16Z,19Z)) + CMP + H+  (cytosol)
   Genes: g4599_t1 or g5766_t1

261. 1-Hexadecanoyl-sn-glycerol-3-phosphate O-acyltransferase (C14:0) (CoA Substrate) (AGPATCOA_PALM_MYRS_c)
   1-hexadecanoyl-sn-glycerol 3-phosphate + Tetradecanoyl-CoA (C14:0) -> 1-hexadecanoyl-2-tetradecanoyl-sn-glycerol-3-phosphate + CoA  (cytosol)
   Genes: g11501_t1

262. Phosphatidate phosphatase (16:0/14:0) (PAPA_PALM_MYRS_c)
   H2O + 1-hexadecanoyl-2-tetradecanoyl-sn-glycerol-3-phosphate -> 1,2-Diacyl-sn-glycerol(16:0/14:0) + Phosphate  (cytosol)
   Genes: g1697_t1 or g3418_t1 or g9895_t1

263. CDP-choline: diacylglycerol choline phosphotransferase (16:0/14:0) (CHOPT_PALM_MYRS_c)
   1,2-Diacyl-sn-glycerol(16:0/14:0) + CDP-choline -> Phosphatidylcholine(16:0/14:0) + CMP + H+  (cytosol)
   Genes: g4599_t1 or g5766_t1

264. Diacylglycerol kinase(16:0/14:0) (DAGK_PALM_MYRS_c)
   1,2-Diacyl-sn-glycerol(16:0/14:0) + ATP -> ADP + H+ + 1-hexadecanoyl-2-tetradecanoyl-sn-glycerol-3-phosphate  (cytosol)
   Genes: g2877_t1

265. CDP-ethanolamine: diacylglycerol ethanolamine phosphotransferase (16:0/14:0) (ETHAPT_PALM_MYRS_c)
   1,2-Diacyl-sn-glycerol(16:0/14:0) + CDP-ethanolamine -> Phosphatidylethanolamine(16:0/14:0) + CMP + H+  (cytosol)
   Genes: g4599_t1 or g5766_t1

266. 1-Hexadecanoyl-sn-glycerol-3-phosphate O-acyltransferase (C16:1(9Z)) (CoA Substrate) (AGPATCOA_PALM_HDE_c)
   1-hexadecanoyl-sn-glycerol 3-phosphate + (9Z)-hexadecenoyl-CoA -> 1-hexadecanoyl-2-9-hexadecenoyl-sn-glycerol-3-phosphate + CoA  (cytosol)
   Genes: g11501_t1

267. CDP-diacylglycerol synthase(16:0/16:1(9Z)) (CDPDAGS_PALM_HDE_c)
   CTP + H+ + 1-hexadecanoyl-2-9-hexadecenoyl-sn-glycerol-3-phosphate -> CDP-1,2-diacyl-sn-glycerol(16:0/16:1(9Z)) + Diphosphate  (cytosol)
   Genes: g3596_t1

268. CDP-diacylglycerol: myo-inositol 3-phosphatidyl transferase (16:0/16:1(9Z)) (CDIPT_PALM_HDE_c)
   CDP-1,2-diacyl-sn-glycerol(16:0/16:1(9Z)) + myo-Inositol -> CMP + H+ + Phosphatidylinositol(16:0/16:1(9Z))  (cytosol)

269. Phosphatidate phosphatase (16:0/16:1(9Z)) (PAPA_PALM_HDE_c)
   H2O + 1-hexadecanoyl-2-9-hexadecenoyl-sn-glycerol-3-phosphate -> 1,2-Diacyl-sn-glycerol(16:0/16:1(9Z)) + Phosphate  (cytosol)
   Genes: g1697_t1 or g3418_t1 or g9895_t1

270. CDP-choline: diacylglycerol choline phosphotransferase (16:0/16:1(9Z)) (CHOPT_PALM_HDE_c)
   1,2-Diacyl-sn-glycerol(16:0/16:1(9Z)) + CDP-choline -> Phosphatidylcholine(16:0/16:1(9Z)) + CMP + H+  (cytosol)
   Genes: g4599_t1 or g5766_t1

271. Diacylglycerol kinase(16:0/16:1(9Z)) (DAGK_PALM_HDE_c)
   1,2-Diacyl-sn-glycerol(16:0/16:1(9Z)) + ATP -> ADP + H+ + 1-hexadecanoyl-2-9-hexadecenoyl-sn-glycerol-3-phosphate  (cytosol)
   Genes: g2877_t1

272. CDP-ethanolamine: diacylglycerol ethanolamine phosphotransferase (16:0/16:1(9Z)) (ETHAPT_PALM_HDE_c)
   1,2-Diacyl-sn-glycerol(16:0/16:1(9Z)) + CDP-ethanolamine -> Phosphatidylethanolamine(16:0/16:1(9Z)) + CMP + H+  (cytosol)
   Genes: g4599_t1 or g5766_t1

273. 1-Hexadecanoyl-sn-glycerol-3-phosphate O-acyltransferase (C18:0) (CoA Substrate) (AGPATCOA_PALM_STC_c)
   1-hexadecanoyl-sn-glycerol 3-phosphate + Octadecanoyl-CoA -> 1-hexadecanoyl-2-octadecanoyl-sn-glycerol-3-phosphate + CoA  (cytosol)
   Genes: g11501_t1

274. Phosphatidate phosphatase (16:0/18:0) (PAPA_PALM_STC_c)
   H2O + 1-hexadecanoyl-2-octadecanoyl-sn-glycerol-3-phosphate -> 1,2-Diacyl-sn-glycerol(16:0/18:0) + Phosphate  (cytosol)
   Genes: g1697_t1 or g3418_t1 or g9895_t1

275. CDP-choline: diacylglycerol choline phosphotransferase (16:0/18:0) (CHOPT_PALM_STC_c)
   1,2-Diacyl-sn-glycerol(16:0/18:0) + CDP-choline -> Phosphatidylcholine(16:0/18:0) + CMP + H+  (cytosol)
   Genes: g4599_t1 or g5766_t1

276. Diacylglycerol kinase(16:0/18:0) (DAGK_PALM_STC_c)
   1,2-Diacyl-sn-glycerol(16:0/18:0) + ATP -> ADP + H+ + 1-hexadecanoyl-2-octadecanoyl-sn-glycerol-3-phosphate  (cytosol)
   Genes: g2877_t1

277. CDP-ethanolamine: diacylglycerol ethanolamine phosphotransferase (16:0/18:0) (ETHAPT_PALM_STC_c)
   1,2-Diacyl-sn-glycerol(16:0/18:0) + CDP-ethanolamine -> Phosphatidylethanolamine(16:0/18:0) + CMP + H+  (cytosol)
   Genes: g4599_t1 or g5766_t1

278. 1-Hexadecanoyl-sn-glycerol-3-phosphate O-acyltransferase (C18:1(9Z)) (CoA Substrate) (AGPATCOA_PALM_OLE_c)
   1-hexadecanoyl-sn-glycerol 3-phosphate + (9Z)-octadecenoyl-CoA -> 1-hexadecanoyl,2-(9Z)-octadecenoyl-sn-glycerol 3-phosphate + CoA  (cytosol)
   Genes: g11501_t1

279. 1-Hexadecanoyl-sn-glycerol-3-phosphate O-acyltransferase (C20:5(5Z,8Z,11Z,14Z,17Z)) (CoA Substrate) (AGPATCOA_PALM_EPA_c)
   1-hexadecanoyl-sn-glycerol 3-phosphate + (5Z,8Z,11Z,14Z,17Z)-eicosapentaenoyl-CoA -> 1-hexadecanoyl-2-5,8,11,14,17-eicosapentaenoyl-sn-glycerol-3-phosphate + CoA  (cytosol)
   Genes: g11501_t1

280. CDP-diacylglycerol synthase(16:0/20:5(5Z,8Z,11Z,14Z,17Z)) (CDPDAGS_PALM_EPA_c)
   CTP + H+ + 1-hexadecanoyl-2-5,8,11,14,17-eicosapentaenoyl-sn-glycerol-3-phosphate -> CDP-1,2-diacyl-sn-glycerol(16:0/20:5(5Z,8Z,11Z,14Z,17Z)) + Diphosphate  (cytosol)
   Genes: g3596_t1

281. CDP-diacylglycerol: myo-inositol 3-phosphatidyl transferase (16:0/20:5(5Z,8Z,11Z,14Z,17Z)) (CDIPT_PALM_EPA_c)
   CDP-1,2-diacyl-sn-glycerol(16:0/20:5(5Z,8Z,11Z,14Z,17Z)) + myo-Inositol -> CMP + H+ + Phosphatidylinositol(16:0/20:5(5Z,8Z,11Z,14Z,17Z))  (cytosol)

282. Phosphatidate phosphatase (16:0/20:5(5Z,8Z,11Z,14Z,17Z)) (PAPA_PALM_EPA_c)
   H2O + 1-hexadecanoyl-2-5,8,11,14,17-eicosapentaenoyl-sn-glycerol-3-phosphate -> 1,2-Diacyl-sn-glycerol(16:0/20:5(5Z,8Z,11Z,14Z,17Z)) + Phosphate  (cytosol)
   Genes: g1697_t1 or g3418_t1 or g9895_t1

283. CDP-choline: diacylglycerol choline phosphotransferase (16:0/20:5(5Z,8Z,11Z,14Z,17Z)) (CHOPT_PALM_EPA_c)
   1,2-Diacyl-sn-glycerol(16:0/20:5(5Z,8Z,11Z,14Z,17Z)) + CDP-choline -> CMP + H+ + Phosphatidylcholine(16:0/20:5(5Z,8Z,11Z,14Z,17Z))  (cytosol)
   Genes: g4599_t1 or g5766_t1

284. Diacylglycerol kinase(16:0/20:5(5Z,8Z,11Z,14Z,17Z)) (DAGK_PALM_EPA_c)
   1,2-Diacyl-sn-glycerol(16:0/20:5(5Z,8Z,11Z,14Z,17Z)) + ATP -> ADP + H+ + 1-hexadecanoyl-2-5,8,11,14,17-eicosapentaenoyl-sn-glycerol-3-phosphate  (cytosol)
   Genes: g2877_t1

285. CDP-ethanolamine: diacylglycerol ethanolamine phosphotransferase (16:0/20:5(5Z,8Z,11Z,14Z,17Z)) (ETHAPT_PALM_EPA_c)
   1,2-Diacyl-sn-glycerol(16:0/20:5(5Z,8Z,11Z,14Z,17Z)) + CDP-ethanolamine -> Phosphatidylethanolamine(16:0/20:5(5Z,8Z,11Z,14Z,17Z)) + CMP + H+  (cytosol)
   Genes: g4599_t1 or g5766_t1

286. 1-Hexadecanoyl-sn-glycerol-3-phosphate O-acyltransferase (C22:6(4Z,7Z,10Z,13Z,16Z,19Z)) (CoA Substrate) (AGPATCOA_PALM_DHA_c)
   1-hexadecanoyl-sn-glycerol 3-phosphate + (4Z,7Z,10Z,13Z,16Z,19Z)-docosahexaenoyl-CoA -> 1-hexadecanoyl-2-4,7,10,13,16,19-docosahexaenoyl-sn-glycerol-3-phosphate + CoA  (cytosol)
   Genes: g11501_t1

287. Phosphatidate phosphatase (16:0/22:6(4Z,7Z,10Z,13Z,16Z,19Z)) (PAPA_PALM_DHA_c)
   H2O + 1-hexadecanoyl-2-4,7,10,13,16,19-docosahexaenoyl-sn-glycerol-3-phosphate -> 1,2-Diacyl-sn-glycerol(16:0/22:6(4Z,7Z,10Z,13Z,16Z,19Z)) + Phosphate  (cytosol)
   Genes: g1697_t1 or g3418_t1 or g9895_t1

288. CDP-choline: diacylglycerol choline phosphotransferase (16:0/22:6(4Z,7Z,10Z,13Z,16Z,19Z)) (CHOPT_PALM_DHA_c)
   1,2-Diacyl-sn-glycerol(16:0/22:6(4Z,7Z,10Z,13Z,16Z,19Z)) + CDP-choline -> CMP + H+ + Phosphatidylcholine(16:0/22:6(4Z,7Z,10Z,13Z,16Z,19Z))  (cytosol)
   Genes: g4599_t1 or g5766_t1

289. Diacylglycerol kinase(16:0/22:6(4Z,7Z,10Z,13Z,16Z,19Z)) (DAGK_PALM_DHA_c)
   1,2-Diacyl-sn-glycerol(16:0/22:6(4Z,7Z,10Z,13Z,16Z,19Z)) + ATP -> ADP + H+ + 1-hexadecanoyl-2-4,7,10,13,16,19-docosahexaenoyl-sn-glycerol-3-phosphate  (cytosol)
   Genes: g2877_t1

290. CDP-ethanolamine: diacylglycerol ethanolamine phosphotransferase (16:0/22:6(4Z,7Z,10Z,13Z,16Z,19Z)) (ETHAPT_PALM_DHA_c)
   1,2-Diacyl-sn-glycerol(16:0/22:6(4Z,7Z,10Z,13Z,16Z,19Z)) + CDP-ethanolamine -> Phosphatidylethanolamine(16:0/22:6(4Z,7Z,10Z,13Z,16Z,19Z)) + CMP + H+  (cytosol)
   Genes: g4599_t1 or g5766_t1

291. 2-lysophosphatidylcholine O-acyl transferase (18:2(9Z,12Z)/14:0) (LPCAT_LNA_MYRS_sn2_c)
   1-18:2(9Z,12Z)-2-lysophosphatidylcholine + Tetradecanoyl-CoA (C14:0) -> CoA + Phosphatidylcholine(18:2(9Z,12Z)/14:0)  (cytosol)
   Genes: g7211_t1

292. 2-lysophosphatidylcholine O-acyl transferase (18:2(9Z,12Z)/16:0) (LPCAT_LNA_PALM_sn2_c)
   1-18:2(9Z,12Z)-2-lysophosphatidylcholine + Palmitoyl-CoA (C16:0) -> CoA + Phosphatidylcholine(18:2(9Z,12Z)/16:0)  (cytosol)
   Genes: g7211_t1

293. 2-lysophosphatidylcholine O-acyl transferase (18:2(9Z,12Z)/16:1(9Z)) (LPCAT_LNA_HDE_sn2_c)
   1-18:2(9Z,12Z)-2-lysophosphatidylcholine + (9Z)-hexadecenoyl-CoA -> CoA + Phosphatidylcholine(18:2(9Z,12Z)/16:1(9Z))  (cytosol)
   Genes: g7211_t1

294. 2-lysophosphatidylcholine O-acyl transferase (18:2(9Z,12Z)/18:0) (LPCAT_LNA_STC_sn2_c)
   1-18:2(9Z,12Z)-2-lysophosphatidylcholine + Octadecanoyl-CoA -> CoA + Phosphatidylcholine(18:2(9Z,12Z)/18:0)  (cytosol)
   Genes: g7211_t1

295. 2-lysophosphatidylcholine O-acyl transferase (18:2(9Z,12Z)/18:1(9Z)) (LPCAT_LNA_OLE_sn2_c)
   1-18:2(9Z,12Z)-2-lysophosphatidylcholine + (9Z)-octadecenoyl-CoA -> CoA + Phosphatidylcholine(18:2(9Z,12Z)/18:1(9Z))  (cytosol)
   Genes: g7211_t1

296. 2-lysophosphatidylcholine O-acyl transferase (16:1(9Z)/14:0) (LPCAT_HDE_MYRS_sn2_c)
   1-16:1(9Z)-2-lysophosphatidylcholine + Tetradecanoyl-CoA (C14:0) -> CoA + Phosphatidylcholine(16:1(9Z)/14:0)  (cytosol)
   Genes: g7211_t1

297. 2-lysophosphatidylcholine O-acyl transferase (18:2(9Z,12Z)/18:3(9Z,12Z,15Z)) (LPCAT_LNA_ALNA_sn2_c)
   1-18:2(9Z,12Z)-2-lysophosphatidylcholine + (9Z,12Z,15Z)-octadecatrienoyl-CoA -> CoA + Phosphatidylcholine(18:2(9Z,12Z)/18:3(9Z,12Z,15Z))  (cytosol)
   Genes: g7211_t1

298. 2-lysophosphatidylcholine O-acyl transferase (18:2(9Z,12Z)/18:3(6Z,9Z,12Z)) (LPCAT_LNA_GLNA_sn2_c)
   1-18:2(9Z,12Z)-2-lysophosphatidylcholine + (6Z,9Z,12Z)-octadecatrienoyl-CoA -> CoA + Phosphatidylcholine(18:2(9Z,12Z)/18:3(6Z,9Z,12Z))  (cytosol)
   Genes: g7211_t1

299. 2-lysophosphatidylcholine O-acyl transferase (18:2(9Z,12Z)/20:5(5Z,8Z,11Z,14Z,17Z)) (LPCAT_LNA_EPA_sn2_c)
   1-18:2(9Z,12Z)-2-lysophosphatidylcholine + (5Z,8Z,11Z,14Z,17Z)-eicosapentaenoyl-CoA -> CoA + Phosphatidylcholine(18:2(9Z,12Z)/20:5(5Z,8Z,11Z,14Z,17Z))  (cytosol)
   Genes: g7211_t1

300. 2-lysophosphatidylcholine O-acyl transferase (18:2(9Z,12Z)/22:6(4Z,7Z,10Z,13Z,16Z,19Z)) (LPCAT_LNA_DHA_sn2_c)
   1-18:2(9Z,12Z)-2-lysophosphatidylcholine + (4Z,7Z,10Z,13Z,16Z,19Z)-docosahexaenoyl-CoA -> CoA + Phosphatidylcholine(18:2(9Z,12Z)/22:6(4Z,7Z,10Z,13Z,16Z,19Z))  (cytosol)
   Genes: g7211_t1

301. 2-lysophosphatidylcholine O-acyl transferase (18:2(9Z,12Z)/20:4(5Z,8Z,11Z,14Z)) (LPCAT_LNA_ARA_sn2_c)
   1-18:2(9Z,12Z)-2-lysophosphatidylcholine + (5Z,8Z,11Z,14Z)-eicosatetraenoyl-CoA -> CoA + Phosphatidylcholine(18:2(9Z,12Z)/20:4(5Z,8Z,11Z,14Z))  (cytosol)
   Genes: g7211_t1

302. 2-lysophosphatidylcholine O-acyl transferase (20:5(5Z,8Z,11Z,14Z,17Z)/14:0) (LPCAT_EPA_MYRS_sn2_c)
   1-20:5(5Z,8Z,11Z,14Z,17Z)-2-lysophosphatidylcholine + Tetradecanoyl-CoA (C14:0) -> CoA + Phosphatidylcholine(20:5(5Z,8Z,11Z,14Z,17Z)/14:0)  (cytosol)
   Genes: g7211_t1

303. 2-lysophosphatidylethanolamine O-acyl transferase (18:0/14:0) (LPEAT_STC_MYRS_sn2_c)
   1-Acyl-sn-glycero-3-phosphoethanolamine (18:0) + Tetradecanoyl-CoA (C14:0) -> CoA + Phosphatidylethanolamine(18:0/14:0)  (cytosol)
   Genes: g7211_t1

304. 2-lysophosphatidylethanolamine O-acyl transferase (18:0/16:0) (LPEAT_STC_PALM_sn2_c)
   1-Acyl-sn-glycero-3-phosphoethanolamine (18:0) + Palmitoyl-CoA (C16:0) -> CoA + Phosphatidylethanolamine(18:0/16:0)  (cytosol)
   Genes: g7211_t1

305. 2-lysophosphatidylethanolamine O-acyl transferase (18:0/16:1(9Z)) (LPEAT_STC_HDE_sn2_c)
   1-Acyl-sn-glycero-3-phosphoethanolamine (18:0) + (9Z)-hexadecenoyl-CoA -> CoA + Phosphatidylethanolamine(18:0/16:1(9Z))  (cytosol)
   Genes: g7211_t1

306. 2-lysophosphatidylethanolamine O-acyl transferase (18:0/18:0) (LPEAT_STC_STC_sn2_c)
   1-Acyl-sn-glycero-3-phosphoethanolamine (18:0) + Octadecanoyl-CoA -> CoA + Phosphatidylethanolamine (dioctadecanoyl, n-C18:0)  (cytosol)
   Genes: g7211_t1

307. 2-lysophosphatidylethanolamine O-acyl transferase (18:0/18:1(9Z)) (LPEAT_STC_OLE_sn2_c)
   1-Acyl-sn-glycero-3-phosphoethanolamine (18:0) + (9Z)-octadecenoyl-CoA -> CoA + Phosphatidylethanolamine (18:0/18:1(9Z))  (cytosol)
   Genes: g7211_t1

308. 2-lysophosphatidylethanolamine O-acyl transferase (18:0/18:2(9Z,12Z)) (LPEAT_STC_LNA_sn2_c)
   1-Acyl-sn-glycero-3-phosphoethanolamine (18:0) + (9Z,12Z)-octadecadienoyl-CoA -> CoA + Phosphatidylethanolamine(18:0/18:2(9Z,12Z))  (cytosol)
   Genes: g7211_t1

309. 2-lysophosphatidylethanolamine O-acyl transferase (18:0/18:3(9Z,12Z,15Z)) (LPEAT_STC_ALNA_sn2_c)
   1-Acyl-sn-glycero-3-phosphoethanolamine (18:0) + (9Z,12Z,15Z)-octadecatrienoyl-CoA -> CoA + Phosphatidylethanolamine(18:0/18:3(9Z,12Z,15Z))  (cytosol)
   Genes: g7211_t1

310. 2-lysophosphatidylethanolamine O-acyl transferase (18:0/18:3(6Z,9Z,12Z)) (LPEAT_STC_GLNA_sn2_c)
   1-Acyl-sn-glycero-3-phosphoethanolamine (18:0) + (6Z,9Z,12Z)-octadecatrienoyl-CoA -> CoA + Phosphatidylethanolamine(18:0/18:3(6Z,9Z,12Z))  (cytosol)
   Genes: g7211_t1

311. 2-lysophosphatidylethanolamine O-acyl transferase (18:0/20:5(5Z,8Z,11Z,14Z,17Z)) (LPEAT_STC_EPA_sn2_c)
   1-Acyl-sn-glycero-3-phosphoethanolamine (18:0) + (5Z,8Z,11Z,14Z,17Z)-eicosapentaenoyl-CoA -> CoA + Phosphatidylethanolamine(18:0/20:5(5Z,8Z,11Z,14Z,17Z))  (cytosol)
   Genes: g7211_t1

312. 2-lysophosphatidylethanolamine O-acyl transferase (18:0/22:6(4Z,7Z,10Z,13Z,16Z,19Z)) (LPEAT_STC_DHA_sn2_c)
   1-Acyl-sn-glycero-3-phosphoethanolamine (18:0) + (4Z,7Z,10Z,13Z,16Z,19Z)-docosahexaenoyl-CoA -> CoA + Phosphatidylethanolamine(18:0/22:6(4Z,7Z,10Z,13Z,16Z,19Z))  (cytosol)
   Genes: g7211_t1

313. 2-lysophosphatidylethanolamine O-acyl transferase (18:0/20:4(5Z,8Z,11Z,14Z)) (LPEAT_STC_ARA_sn2_c)
   1-Acyl-sn-glycero-3-phosphoethanolamine (18:0) + (5Z,8Z,11Z,14Z)-eicosatetraenoyl-CoA -> CoA + Phosphatidylethanolamine(18:0/20:4(5Z,8Z,11Z,14Z))  (cytosol)
   Genes: g7211_t1

314. 2-lysophosphatidylethanolamine O-acyl transferase (20:5(5Z,8Z,11Z,14Z,17Z)/14:0) (LPEAT_EPA_MYRS_sn2_c)
   1-20:5(5Z,8Z,11Z,14Z,17Z)-2-lysophosphatidylethanolamine + Tetradecanoyl-CoA (C14:0) -> CoA + Phosphatidylethanolamine(20:5(5Z,8Z,11Z,14Z,17Z)/14:0)  (cytosol)
   Genes: g7211_t1

315. 2-lysophosphatidylethanolamine O-acyl transferase (20:5(5Z,8Z,11Z,14Z,17Z)/16:0) (LPEAT_EPA_PALM_sn2_c)
   1-20:5(5Z,8Z,11Z,14Z,17Z)-2-lysophosphatidylethanolamine + Palmitoyl-CoA (C16:0) -> CoA + Phosphatidylethanolamine(20:5(5Z,8Z,11Z,14Z,17Z)/16:0)  (cytosol)
   Genes: g7211_t1

316. 2-lysophosphatidylethanolamine O-acyl transferase (20:5(5Z,8Z,11Z,14Z,17Z)/16:1(9Z)) (LPEAT_EPA_HDE_sn2_c)
   1-20:5(5Z,8Z,11Z,14Z,17Z)-2-lysophosphatidylethanolamine + (9Z)-hexadecenoyl-CoA -> CoA + Phosphatidylethanolamine(20:5(5Z,8Z,11Z,14Z,17Z)/16:1(9Z))  (cytosol)
   Genes: g7211_t1

317. 2-lysophosphatidylethanolamine O-acyl transferase (20:5(5Z,8Z,11Z,14Z,17Z)/18:0) (LPEAT_EPA_STC_sn2_c)
   1-20:5(5Z,8Z,11Z,14Z,17Z)-2-lysophosphatidylethanolamine + Octadecanoyl-CoA -> CoA + Phosphatidylethanolamine(20:5(5Z,8Z,11Z,14Z,17Z)/18:0)  (cytosol)
   Genes: g7211_t1

318. 2-lysophosphatidylethanolamine O-acyl transferase (20:5(5Z,8Z,11Z,14Z,17Z)/18:1(9Z)) (LPEAT_EPA_OLE_sn2_c)
   1-20:5(5Z,8Z,11Z,14Z,17Z)-2-lysophosphatidylethanolamine + (9Z)-octadecenoyl-CoA -> CoA + Phosphatidylethanolamine(20:5(5Z,8Z,11Z,14Z,17Z)/18:1(9Z))  (cytosol)
   Genes: g7211_t1

319. 2-lysophosphatidylethanolamine O-acyl transferase (20:5(5Z,8Z,11Z,14Z,17Z)/18:2(9Z,12Z)) (LPEAT_EPA_LNA_sn2_c)
   1-20:5(5Z,8Z,11Z,14Z,17Z)-2-lysophosphatidylethanolamine + (9Z,12Z)-octadecadienoyl-CoA -> CoA + Phosphatidylethanolamine(20:5(5Z,8Z,11Z,14Z,17Z)/18:2(9Z,12Z))  (cytosol)
   Genes: g7211_t1

320. 2-lysophosphatidylethanolamine O-acyl transferase (20:5(5Z,8Z,11Z,14Z,17Z)/18:3(9Z,12Z,15Z)) (LPEAT_EPA_ALNA_sn2_c)
   1-20:5(5Z,8Z,11Z,14Z,17Z)-2-lysophosphatidylethanolamine + (9Z,12Z,15Z)-octadecatrienoyl-CoA -> CoA + Phosphatidylethanolamine(20:5(5Z,8Z,11Z,14Z,17Z)/18:3(9Z,12Z,15Z))  (cytosol)
   Genes: g7211_t1

321. 2-lysophosphatidylethanolamine O-acyl transferase (20:5(5Z,8Z,11Z,14Z,17Z)/18:3(6Z,9Z,12Z)) (LPEAT_EPA_GLNA_sn2_c)
   1-20:5(5Z,8Z,11Z,14Z,17Z)-2-lysophosphatidylethanolamine + (6Z,9Z,12Z)-octadecatrienoyl-CoA -> CoA + Phosphatidylethanolamine(20:5(5Z,8Z,11Z,14Z,17Z)/18:3(6Z,9Z,12Z))  (cytosol)
   Genes: g7211_t1

322. 2-lysophosphatidylethanolamine O-acyl transferase (20:5(5Z,8Z,11Z,14Z,17Z)/22:6(4Z,7Z,10Z,13Z,16Z,19Z)) (LPEAT_EPA_DHA_sn2_c)
   1-20:5(5Z,8Z,11Z,14Z,17Z)-2-lysophosphatidylethanolamine + (4Z,7Z,10Z,13Z,16Z,19Z)-docosahexaenoyl-CoA -> CoA + Phosphatidylethanolamine(20:5(5Z,8Z,11Z,14Z,17Z)/22:6(4Z,7Z,10Z,13Z,16Z,19Z))  (cytosol)
   Genes: g7211_t1

323. 2-lysophosphatidylethanolamine O-acyl transferase (20:5(5Z,8Z,11Z,14Z,17Z)/20:4(5Z,8Z,11Z,14Z)) (LPEAT_EPA_ARA_sn2_c)
   1-20:5(5Z,8Z,11Z,14Z,17Z)-2-lysophosphatidylethanolamine + (5Z,8Z,11Z,14Z)-eicosatetraenoyl-CoA -> CoA + Phosphatidylethanolamine(20:5(5Z,8Z,11Z,14Z,17Z)/20:4(5Z,8Z,11Z,14Z))  (cytosol)
   Genes: g7211_t1

324. CDP-choline: diacylglycerol choline phosphotransferase (14:0/14:0) (CHOPT_MYRS_MYRS_c)
   1,2-Diacyl-sn-glycerol (ditetradecanoyl, n-C14:0) + CDP-choline -> Phosphatidylcholine(14:0/14:0) + CMP + H+  (cytosol)
   Genes: g4599_t1 or g5766_t1

325. CDP-choline: diacylglycerol choline phosphotransferase (16:0/18:1(9Z)) (CHOPT_PALM_OLE_c)
   1,2-Diacyl-sn-glycerol (1-hexadecanoyl,2-(9Z)-octadecenoyl, 16:0/18:1(9Z)) + CDP-choline -> CMP + H+ + Phosphatidylcholine(16:0/18:1(9Z))  (cytosol)
   Genes: g4599_t1 or g5766_t1

326. CDP-choline: diacylglycerol choline phosphotransferase (18:0/18:0) (CHOPT_STC_STC_c)
   1,2-Diacyl-sn-glycerol (dioctadecanoyl, n-C18:0) + CDP-choline -> Phosphatidylcholine(18:0/18:0) + CMP + H+  (cytosol)
   Genes: g4599_t1 or g5766_t1

327. CDP-choline: diacylglycerol choline phosphotransferase (18:0/18:1(9Z)) (CHOPT_STC_OLE_c)
   1,2-Diacyl-sn-glycerol (1-octadecanoyl,2-(9Z)-octadecenoyl, 18:0/18:1(9Z)) + CDP-choline -> CMP + H+ + Phosphatidylcholine(18:0/18:1(9Z))  (cytosol)
   Genes: g4599_t1 or g5766_t1

328. CDP-ethanolamine: diacylglycerol ethanolamine phosphotransferase (14:0/14:0) (ETHAPT_MYRS_MYRS_c)
   1,2-Diacyl-sn-glycerol (ditetradecanoyl, n-C14:0) + CDP-ethanolamine -> Phosphatidylethanolamine (ditetradecanoyl, n-C14:0) + CMP + H+  (cytosol)
   Genes: g4599_t1 or g5766_t1

329. CDP-ethanolamine: diacylglycerol ethanolamine phosphotransferase (16:0/18:1(9Z)) (ETHAPT_PALM_OLE_c)
   1,2-Diacyl-sn-glycerol (1-hexadecanoyl,2-(9Z)-octadecenoyl, 16:0/18:1(9Z)) + CDP-ethanolamine -> Phosphatidylethanolamine(16:0/18:1(9Z)) + CMP + H+  (cytosol)
   Genes: g4599_t1 or g5766_t1

330. CDP-ethanolamine: diacylglycerol ethanolamine phosphotransferase (18:0/18:0) (ETHAPT_STC_STC_c)
   1,2-Diacyl-sn-glycerol (dioctadecanoyl, n-C18:0) + CDP-ethanolamine -> CMP + H+ + Phosphatidylethanolamine (dioctadecanoyl, n-C18:0)  (cytosol)
   Genes: g4599_t1 or g5766_t1

331. 2-lysophosphatidylcholine O-acyl transferase (18:0/22:6(4Z,7Z,10Z,13Z,16Z,19Z)) (LPCAT_STC_DHA_sn2_c)
   1-18:0-2-lysophosphatidylcholine + (4Z,7Z,10Z,13Z,16Z,19Z)-docosahexaenoyl-CoA -> CoA + Phosphatidylcholine(18:0/22:6(4Z,7Z,10Z,13Z,16Z,19Z))  (cytosol)
   Genes: g7211_t1

332. 2-lysophosphatidylcholine O-acyl transferase (14:0/14:0) (LPCAT_MYRS_MYRS_sn2_c)
   1-14:0-2-lysophosphatidylcholine + Tetradecanoyl-CoA (C14:0) -> CoA + Phosphatidylcholine(14:0/14:0)  (cytosol)
   Genes: g7211_t1

333. 2-lysophosphatidylcholine O-acyl transferase (14:0/16:0) (LPCAT_MYRS_PALM_sn2_c)
   1-14:0-2-lysophosphatidylcholine + Palmitoyl-CoA (C16:0) -> CoA + Phosphatidylcholine(14:0/16:0)  (cytosol)
   Genes: g7211_t1

334. 2-lysophosphatidylcholine O-acyl transferase (14:0/16:1(9Z)) (LPCAT_MYRS_HDE_sn2_c)
   1-14:0-2-lysophosphatidylcholine + (9Z)-hexadecenoyl-CoA -> CoA + Phosphatidylcholine(14:0/16:1(9Z))  (cytosol)
   Genes: g7211_t1

335. 2-lysophosphatidylcholine O-acyl transferase (14:0/18:0) (LPCAT_MYRS_STC_sn2_c)
   1-14:0-2-lysophosphatidylcholine + Octadecanoyl-CoA -> CoA + Phosphatidylcholine(14:0/18:0)  (cytosol)
   Genes: g7211_t1

336. 2-lysophosphatidylcholine O-acyl transferase (14:0/18:1(9Z)) (LPCAT_MYRS_OLE_sn2_c)
   1-14:0-2-lysophosphatidylcholine + (9Z)-octadecenoyl-CoA -> CoA + Phosphatidylcholine(14:0/18:1(9Z))  (cytosol)
   Genes: g7211_t1

337. 2-lysophosphatidylcholine O-acyl transferase (14:0/18:2(9Z,12Z)) (LPCAT_MYRS_LNA_sn2_c)
   1-14:0-2-lysophosphatidylcholine + (9Z,12Z)-octadecadienoyl-CoA -> CoA + Phosphatidylcholine(14:0/18:2(9Z,12Z))  (cytosol)
   Genes: g7211_t1

338. 2-lysophosphatidylcholine O-acyl transferase (14:0/18:3(9Z,12Z,15Z)) (LPCAT_MYRS_ALNA_sn2_c)
   1-14:0-2-lysophosphatidylcholine + (9Z,12Z,15Z)-octadecatrienoyl-CoA -> CoA + Phosphatidylcholine(14:0/18:3(9Z,12Z,15Z))  (cytosol)
   Genes: g7211_t1

339. 2-lysophosphatidylcholine O-acyl transferase (14:0/18:3(6Z,9Z,12Z)) (LPCAT_MYRS_GLNA_sn2_c)
   1-14:0-2-lysophosphatidylcholine + (6Z,9Z,12Z)-octadecatrienoyl-CoA -> CoA + Phosphatidylcholine(14:0/18:3(6Z,9Z,12Z))  (cytosol)
   Genes: g7211_t1

340. 2-lysophosphatidylcholine O-acyl transferase (14:0/20:5(5Z,8Z,11Z,14Z,17Z)) (LPCAT_MYRS_EPA_sn2_c)
   1-14:0-2-lysophosphatidylcholine + (5Z,8Z,11Z,14Z,17Z)-eicosapentaenoyl-CoA -> CoA + Phosphatidylcholine(14:0/20:5(5Z,8Z,11Z,14Z,17Z))  (cytosol)
   Genes: g7211_t1

341. 2-lysophosphatidylcholine O-acyl transferase (14:0/22:6(4Z,7Z,10Z,13Z,16Z,19Z)) (LPCAT_MYRS_DHA_sn2_c)
   1-14:0-2-lysophosphatidylcholine + (4Z,7Z,10Z,13Z,16Z,19Z)-docosahexaenoyl-CoA -> CoA + Phosphatidylcholine(14:0/22:6(4Z,7Z,10Z,13Z,16Z,19Z))  (cytosol)
   Genes: g7211_t1

342. 2-lysophosphatidylcholine O-acyl transferase (14:0/20:4(5Z,8Z,11Z,14Z)) (LPCAT_MYRS_ARA_sn2_c)
   1-14:0-2-lysophosphatidylcholine + (5Z,8Z,11Z,14Z)-eicosatetraenoyl-CoA -> CoA + Phosphatidylcholine(14:0/20:4(5Z,8Z,11Z,14Z))  (cytosol)
   Genes: g7211_t1

343. 2-lysophosphatidylcholine O-acyl transferase (16:0/14:0) (LPCAT_PALM_MYRS_sn2_c)
   1-16:0-2-lysophosphatidylcholine + Tetradecanoyl-CoA (C14:0) -> CoA + Phosphatidylcholine(16:0/14:0)  (cytosol)
   Genes: g7211_t1

344. 2-lysophosphatidylcholine O-acyl transferase (16:0/16:0) (LPCAT_PALM_PALM_sn2_c)
   1-16:0-2-lysophosphatidylcholine + Palmitoyl-CoA (C16:0) -> CoA + Phosphatidylcholine(16:0/16:0)  (cytosol)
   Genes: g7211_t1

345. 2-lysophosphatidylcholine O-acyl transferase (16:0/16:1(9Z)) (LPCAT_PALM_HDE_sn2_c)
   1-16:0-2-lysophosphatidylcholine + (9Z)-hexadecenoyl-CoA -> CoA + Phosphatidylcholine(16:0/16:1(9Z))  (cytosol)
   Genes: g7211_t1

346. 2-lysophosphatidylcholine O-acyl transferase (18:0/20:4(5Z,8Z,11Z,14Z)) (LPCAT_STC_ARA_sn2_c)
   1-18:0-2-lysophosphatidylcholine + (5Z,8Z,11Z,14Z)-eicosatetraenoyl-CoA -> CoA + Phosphatidylcholine(18:0/20:4(5Z,8Z,11Z,14Z))  (cytosol)
   Genes: g7211_t1

347. 2-lysophosphatidylcholine O-acyl transferase (16:0/18:0) (LPCAT_PALM_STC_sn2_c)
   1-16:0-2-lysophosphatidylcholine + Octadecanoyl-CoA -> CoA + Phosphatidylcholine(16:0/18:0)  (cytosol)
   Genes: g7211_t1

348. 2-lysophosphatidylcholine O-acyl transferase (16:0/18:1(9Z)) (LPCAT_PALM_OLE_sn2_c)
   1-16:0-2-lysophosphatidylcholine + (9Z)-octadecenoyl-CoA -> CoA + Phosphatidylcholine(16:0/18:1(9Z))  (cytosol)
   Genes: g7211_t1

349. 2-lysophosphatidylcholine O-acyl transferase (16:0/18:2(9Z,12Z)) (LPCAT_PALM_LNA_sn2_c)
   1-16:0-2-lysophosphatidylcholine + (9Z,12Z)-octadecadienoyl-CoA -> CoA + Phosphatidylcholine(16:0/18:2(9Z,12Z))  (cytosol)
   Genes: g7211_t1

350. 2-lysophosphatidylcholine O-acyl transferase (16:0/18:3(9Z,12Z,15Z)) (LPCAT_PALM_ALNA_sn2_c)
   1-16:0-2-lysophosphatidylcholine + (9Z,12Z,15Z)-octadecatrienoyl-CoA -> CoA + Phosphatidylcholine(16:0/18:3(9Z,12Z,15Z))  (cytosol)
   Genes: g7211_t1

351. 2-lysophosphatidylcholine O-acyl transferase (16:0/18:3(6Z,9Z,12Z)) (LPCAT_PALM_GLNA_sn2_c)
   1-16:0-2-lysophosphatidylcholine + (6Z,9Z,12Z)-octadecatrienoyl-CoA -> CoA + Phosphatidylcholine(16:0/18:3(6Z,9Z,12Z))  (cytosol)
   Genes: g7211_t1